Citrate cycle (TCA cycle) in unclassified Veillonellaceae (metagenomic species pangenome msp_0406)
Subsystem of Gut microbiome atlas model msp_0406, a genome-scale metabolic model of unclassified Veillonellaceae (metagenomic species pangenome msp_0406). It holds 8 reactions.
The model file names no subsystems; reactions are grouped by the subsystem or pathway that their identifiers have in BiGG, VMH, KEGG or MetaCyc, so a group may be only a fragment of its pathway.

1. Pyruvate:carbon-dioxide ligase (ADP-forming) (rxn00250), EC 6.4.1.1
   ATP + Pyruvate + H2CO3 <-> ADP + Phosphate + Oxaloacetate + H+  (cytosol)

2. Citrate oxaloacetate-lyase ((pro-3S)-CH2COO- -> acetyl-CoA) (rxn00256), EC 2.3.3.1, 2.3.3.3, 4.1.3.7
   H2O + Acetyl-CoA + Oxaloacetate -> CoA + H+ + Citrate  (cytosol)

3. citrate hydro-lyase (rxn00974), EC 4.2.1.3, 4.2.1.4
   Citrate <-> H2O + cis-Aconitate  (cytosol)

4. isocitrate hydro-lyase (rxn01388), EC 4.2.1.3
   Isocitrate <-> H2O + cis-Aconitate  (cytosol)

5. Isocitrate:NAD+ oxidoreductase (decarboxylating) (rxn00505), EC 1.1.1.41, 1.1.1.286
   NAD + Isocitrate -> NADH + CO2 + 2-Oxoglutarate  (cytosol)

6. 2-oxoglutarate:ferredoxin oxidoreductase (decarboxylating) (rxn14048), EC 1.2.7.3
   CoA + 2-Oxoglutarate + 2 Oxidizedferredoxin -> CO2 + 2 H+ + Succinyl-CoA + 2 Reducedferredoxin  (cytosol)

7. (S)-Malate hydro-lyase (rxn00799), EC 4.2.1.2
   L-Malate <-> H2O + Fumarate  (cytosol)

8. Succinate:ubiquinone oxidoreductase (rxn06109), EC 1.3.5.1
   Succinate + Q <-> Fumarate + QH2  (cytosol)